D-alanine biosynthesis in Paracoccus lichenicola

Class: Amino-acid biosynthesis. Proteins placed by automatic annotation (unreviewed entries).

Sub-pathway: D-alanine from L-alanine
Step 1 of 1: alanine racemase (EC 5.1.1.1). Genes: alr (GIY56_13715, A0A6L6HSS1)
  L-alanine = D-alanine [RHEA:20249]
